Organism: Capsella rubella
Source: PlantRegMap
Method: promoter scan with the factor's binding motif, no further support

Genes with the motif in their promoter (535):
Carubv10000011m.g, Carubv10000104m.g, Carubv10000123m.g, Carubv10000221m.g, Carubv10000222m.g, Carubv10000241m.g, Carubv10000246m.g, Carubv10000277m.g, Carubv10000337m.g, Carubv10000362m.g, Carubv10000396m.g, Carubv10000709m.g, Carubv10000751m.g, Carubv10000866m.g, Carubv10000881m.g, Carubv10000987m.g, Carubv10001146m.g, Carubv10001357m.g, Carubv10001532m.g, Carubv10001614m.g, Carubv10001653m.g, Carubv10001743m.g, Carubv10001755m.g, Carubv10001786m.g, Carubv10001802m.g,
Carubv10001872m.g, Carubv10001882m.g, Carubv10001903m.g, Carubv10001936m.g, Carubv10001949m.g, Carubv10001953m.g, Carubv10002031m.g, Carubv10002047m.g, Carubv10002077m.g, Carubv10002094m.g, Carubv10002215m.g, Carubv10002272m.g, Carubv10002282m.g, Carubv10002355m.g, Carubv10002372m.g, Carubv10002381m.g, Carubv10002462m.g, Carubv10002547m.g, Carubv10002647m.g, Carubv10002648m.g, Carubv10002776m.g, Carubv10002809m.g, Carubv10002813m.g, Carubv10002896m.g, Carubv10002942m.g,
Carubv10002976m.g, Carubv10003060m.g, Carubv10003085m.g, Carubv10003091m.g, Carubv10003159m.g, Carubv10003226m.g, Carubv10003661m.g, Carubv10003704m.g, Carubv10003712m.g, Carubv10003752m.g, Carubv10003758m.g, Carubv10003763m.g, Carubv10003770m.g, Carubv10003796m.g, Carubv10003871m.g, Carubv10003889m.g, Carubv10003928m.g, Carubv10003963m.g, Carubv10003984m.g, Carubv10003999m.g, Carubv10004019m.g, Carubv10004052m.g, Carubv10004104m.g, Carubv10004176m.g, Carubv10004319m.g,
Carubv10004382m.g, Carubv10004477m.g, Carubv10004574m.g, Carubv10004581m.g, Carubv10004613m.g, Carubv10004624m.g, Carubv10004681m.g, Carubv10004706m.g, Carubv10004745m.g, Carubv10004856m.g, Carubv10004931m.g, Carubv10004938m.g, Carubv10005045m.g, Carubv10005069m.g, Carubv10005140m.g, Carubv10005185m.g, Carubv10005241m.g, Carubv10005278m.g, Carubv10005283m.g, Carubv10005284m.g, Carubv10005338m.g, Carubv10005387m.g, Carubv10005421m.g, Carubv10005478m.g, Carubv10005491m.g,
Carubv10005533m.g, Carubv10005546m.g, Carubv10005586m.g, Carubv10005611m.g, Carubv10005619m.g, Carubv10005741m.g, Carubv10005765m.g, Carubv10005824m.g, Carubv10005830m.g, Carubv10005975m.g, Carubv10005999m.g, Carubv10006009m.g, Carubv10006012m.g, Carubv10006022m.g, Carubv10006174m.g, Carubv10006191m.g, Carubv10006241m.g, Carubv10006279m.g, Carubv10006440m.g, Carubv10006495m.g, Carubv10006496m.g, Carubv10006609m.g, Carubv10006630m.g, Carubv10006803m.g, Carubv10006965m.g,
Carubv10007001m.g, Carubv10007052m.g, Carubv10007078m.g, Carubv10007090m.g, Carubv10007315m.g, Carubv10007395m.g, Carubv10007512m.g, Carubv10007603m.g, Carubv10007636m.g, Carubv10007653m.g, Carubv10007775m.g, Carubv10007830m.g, Carubv10007907m.g, Carubv10008021m.g, Carubv10008024m.g, Carubv10008036m.g, Carubv10008071m.g, Carubv10008160m.g, Carubv10008231m.g, Carubv10008237m.g, Carubv10008345m.g, Carubv10008378m.g, Carubv10008385m.g, Carubv10008455m.g, Carubv10008525m.g,
Carubv10008594m.g, Carubv10008598m.g, Carubv10008686m.g, Carubv10008694m.g, Carubv10008752m.g, Carubv10008758m.g, Carubv10008818m.g, Carubv10009097m.g, Carubv10009227m.g, Carubv10009310m.g, Carubv10009573m.g, Carubv10009657m.g, Carubv10009659m.g, Carubv10009794m.g, Carubv10009833m.g, Carubv10009856m.g, Carubv10009857m.g, Carubv10009864m.g, Carubv10009873m.g, Carubv10009878m.g, Carubv10009904m.g, Carubv10009966m.g, Carubv10010022m.g, Carubv10010064m.g, Carubv10010092m.g,
Carubv10010116m.g, Carubv10010241m.g, Carubv10010295m.g, Carubv10010305m.g, Carubv10010358m.g, Carubv10010415m.g, Carubv10010466m.g, Carubv10010522m.g, Carubv10010546m.g, Carubv10010571m.g, Carubv10010716m.g, Carubv10010793m.g, Carubv10010807m.g, Carubv10010895m.g, Carubv10010945m.g, Carubv10010959m.g, Carubv10011015m.g, Carubv10011026m.g, Carubv10011074m.g, Carubv10011128m.g, Carubv10011139m.g, Carubv10011177m.g, Carubv10011191m.g, Carubv10011234m.g, Carubv10011333m.g,
Carubv10011386m.g, Carubv10011440m.g, Carubv10011589m.g, Carubv10011683m.g, Carubv10011735m.g, Carubv10011758m.g, Carubv10011775m.g, Carubv10011862m.g, Carubv10011884m.g, Carubv10011901m.g, Carubv10011993m.g, Carubv10012075m.g, Carubv10012144m.g, Carubv10012311m.g, Carubv10012412m.g, Carubv10012417m.g, Carubv10012421m.g, Carubv10012450m.g, Carubv10012538m.g, Carubv10012552m.g, Carubv10012784m.g, Carubv10012821m.g, Carubv10012850m.g, Carubv10012956m.g, Carubv10012979m.g,
Carubv10013035m.g, Carubv10013096m.g, Carubv10013102m.g, Carubv10013170m.g, Carubv10013229m.g, Carubv10013295m.g, Carubv10013296m.g, Carubv10013352m.g, Carubv10013391m.g, Carubv10013433m.g, Carubv10013475m.g, Carubv10013499m.g, Carubv10013530m.g, Carubv10013531m.g, Carubv10013606m.g, Carubv10013669m.g, Carubv10013864m.g, Carubv10014001m.g, Carubv10014048m.g, Carubv10014101m.g, Carubv10014116m.g, Carubv10014153m.g, Carubv10014166m.g, Carubv10014167m.g, Carubv10014177m.g,
Carubv10014183m.g, Carubv10014203m.g, Carubv10014258m.g, Carubv10014327m.g, Carubv10014474m.g, Carubv10014484m.g, Carubv10014529m.g, Carubv10014544m.g, Carubv10014577m.g, Carubv10014609m.g, Carubv10014619m.g, Carubv10014664m.g, Carubv10014675m.g, Carubv10014752m.g, Carubv10014783m.g, Carubv10014785m.g, Carubv10014791m.g, Carubv10014937m.g, Carubv10015011m.g, Carubv10015119m.g, Carubv10015148m.g, Carubv10015300m.g, Carubv10015303m.g, Carubv10015331m.g, Carubv10015371m.g,
Carubv10015390m.g, Carubv10015425m.g, Carubv10015675m.g, Carubv10015766m.g, Carubv10015806m.g, Carubv10015955m.g, Carubv10015960m.g, Carubv10015983m.g, Carubv10016007m.g, Carubv10016032m.g, Carubv10016081m.g, Carubv10016204m.g, Carubv10016274m.g, Carubv10016359m.g, Carubv10016701m.g, Carubv10016815m.g, Carubv10016855m.g, Carubv10016871m.g, Carubv10016879m.g, Carubv10016904m.g, Carubv10016935m.g, Carubv10017004m.g, Carubv10017016m.g, Carubv10017083m.g, Carubv10017109m.g,
Carubv10017143m.g, Carubv10017191m.g, Carubv10017208m.g, Carubv10017244m.g, Carubv10017257m.g, Carubv10017328m.g, Carubv10017407m.g, Carubv10017559m.g, Carubv10017664m.g, Carubv10017727m.g, Carubv10017806m.g, Carubv10017832m.g, Carubv10017919m.g, Carubv10017946m.g, Carubv10018011m.g, Carubv10018030m.g, Carubv10018031m.g, Carubv10018070m.g, Carubv10018131m.g, Carubv10018166m.g, Carubv10018175m.g, Carubv10018177m.g, Carubv10018258m.g, Carubv10018490m.g, Carubv10018492m.g,
Carubv10018506m.g, Carubv10018522m.g, Carubv10018605m.g, Carubv10018659m.g, Carubv10018695m.g, Carubv10018763m.g, Carubv10018766m.g, Carubv10018777m.g, Carubv10018781m.g, Carubv10018830m.g, Carubv10018900m.g, Carubv10019117m.g, Carubv10019122m.g, Carubv10019139m.g, Carubv10019144m.g, Carubv10019231m.g, Carubv10019308m.g, Carubv10019324m.g, Carubv10019405m.g, Carubv10019553m.g, Carubv10019885m.g, Carubv10019912m.g, Carubv10019916m.g, Carubv10020116m.g, Carubv10020142m.g,
Carubv10020159m.g, Carubv10020161m.g, Carubv10020182m.g, Carubv10020209m.g, Carubv10020242m.g, Carubv10020297m.g, Carubv10020327m.g, Carubv10020374m.g, Carubv10020498m.g, Carubv10020519m.g, Carubv10020526m.g, Carubv10020542m.g, Carubv10020565m.g, Carubv10020648m.g, Carubv10020688m.g, Carubv10020797m.g, Carubv10020826m.g, Carubv10020840m.g, Carubv10020913m.g, Carubv10020947m.g, Carubv10020967m.g, Carubv10021003m.g, Carubv10021017m.g, Carubv10021029m.g, Carubv10021044m.g,
Carubv10021086m.g, Carubv10021088m.g, Carubv10021122m.g, Carubv10021173m.g, Carubv10021196m.g, Carubv10021226m.g, Carubv10021246m.g, Carubv10021316m.g, Carubv10021333m.g, Carubv10021372m.g, Carubv10021421m.g, Carubv10021499m.g, Carubv10021517m.g, Carubv10021681m.g, Carubv10021685m.g, Carubv10021699m.g, Carubv10021703m.g, Carubv10021721m.g, Carubv10021752m.g, Carubv10021813m.g, Carubv10021918m.g, Carubv10021938m.g, Carubv10022017m.g, Carubv10022327m.g, Carubv10022382m.g,
Carubv10022454m.g, Carubv10022500m.g, Carubv10022515m.g, Carubv10022538m.g, Carubv10022653m.g, Carubv10022702m.g, Carubv10022715m.g, Carubv10022757m.g, Carubv10022768m.g, Carubv10022819m.g, Carubv10022873m.g, Carubv10022928m.g, Carubv10022958m.g, Carubv10023086m.g, Carubv10023102m.g, Carubv10023123m.g, Carubv10023173m.g, Carubv10023188m.g, Carubv10023195m.g, Carubv10023292m.g, Carubv10023304m.g, Carubv10023368m.g, Carubv10023394m.g, Carubv10023591m.g, Carubv10023610m.g,
Carubv10023742m.g, Carubv10023748m.g, Carubv10023788m.g, Carubv10023843m.g, Carubv10023856m.g, Carubv10023863m.g, Carubv10023923m.g, Carubv10023995m.g, Carubv10024104m.g, Carubv10024121m.g, Carubv10024133m.g, Carubv10024180m.g, Carubv10024204m.g, Carubv10024261m.g, Carubv10024274m.g, Carubv10024338m.g, Carubv10024339m.g, Carubv10024388m.g, Carubv10024398m.g, Carubv10024433m.g, Carubv10024548m.g, Carubv10024572m.g, Carubv10024785m.g, Carubv10024818m.g, Carubv10024834m.g,
Carubv10024932m.g, Carubv10024944m.g, Carubv10025025m.g, Carubv10025058m.g, Carubv10025232m.g, Carubv10025265m.g, Carubv10025310m.g, Carubv10025327m.g, Carubv10025418m.g, Carubv10025425m.g, Carubv10025466m.g, Carubv10025490m.g, Carubv10025502m.g, Carubv10025509m.g, Carubv10025541m.g, Carubv10025551m.g, Carubv10025580m.g, Carubv10025616m.g, Carubv10025662m.g, Carubv10025760m.g, Carubv10025763m.g, Carubv10025772m.g, Carubv10025791m.g, Carubv10025798m.g, Carubv10025808m.g,
Carubv10025829m.g, Carubv10025986m.g, Carubv10026124m.g, Carubv10026252m.g, Carubv10026271m.g, Carubv10026329m.g, Carubv10026334m.g, Carubv10026403m.g, Carubv10026413m.g, Carubv10026443m.g, Carubv10026484m.g, Carubv10026485m.g, Carubv10026562m.g, Carubv10026602m.g, Carubv10026711m.g, Carubv10026723m.g, Carubv10026729m.g, Carubv10026739m.g, Carubv10026754m.g, Carubv10026817m.g, Carubv10026824m.g, Carubv10026879m.g, Carubv10026944m.g, Carubv10026948m.g, Carubv10026976m.g,
Carubv10026982m.g, Carubv10027011m.g, Carubv10027049m.g, Carubv10027086m.g, Carubv10027105m.g, Carubv10027116m.g, Carubv10027123m.g, Carubv10027137m.g, Carubv10027175m.g, Carubv10027192m.g, Carubv10027217m.g, Carubv10027243m.g, Carubv10027294m.g, Carubv10027314m.g, Carubv10027321m.g, Carubv10027367m.g, Carubv10027434m.g, Carubv10027499m.g, Carubv10027560m.g, Carubv10027607m.g, Carubv10027608m.g, Carubv10027818m.g, Carubv10027911m.g, Carubv10027913m.g, Carubv10027937m.g,
Carubv10027973m.g, Carubv10027996m.g, Carubv10028059m.g, Carubv10028197m.g, Carubv10028245m.g, Carubv10028266m.g, Carubv10028343m.g, Carubv10028475m.g, Carubv10028528m.g, Carubv10028597m.g

Regulon: Carubv10015292m.g targets
